One subsystem of Gut microbiome atlas model msp_0995, a genome-scale metabolic model of unclassified Oribacterium (metagenomic species pangenome msp_0995): 4 reactions.
The model file names no subsystems; reactions are grouped by the subsystem or pathway that their identifiers have in BiGG, VMH, KEGG or MetaCyc, so a group may be only a fragment of its pathway.

- PPi + Biotinyl-5-AMP => ATP + H+ + BIOT in the cytosol. Biotin:CoA ligase (AMP-forming) (EC 6.2.1.11, 6.3.4.9, 6.3.4.10, 6.3.4.11, 6.3.4.15), no gene assigned.
- ATP + CO2 + 7-8-Diaminononanoate => ADP + Phosphate + 3 H+ + Dethiobiotin in the cytosol. 7,8-Diaminononanoate:carbon-dioxide cyclo-ligase (EC 6.3.3.3), no gene assigned.
- 7-8-Diaminononanoate + S-Adenosyl-4-methylthio-2-oxobutanoate => S-Adenosyl-L-methionine + 8-Amino-7-oxononanoate in the cytosol. S-Adenosyl-L-methionine:8-amino-7-oxononanoate aminotransferase (EC 2.6.1.62), no gene assigned.
- Biotinyl-5-AMP + Apo-[carboxylase] => AMP + Holo-[carboxylase] in the cytosol. Biotinyl-5'-AMP:apo-[carboxylase] ligase (AMP-forming) (EC 6.3.4.9, 6.3.4.10, 6.3.4.11, 6.3.4.15), no gene assigned.

Subsystem: Biotin metabolism